Lipid A biosynthesis in Leptospirillum ferriphilum ML-04

Genome GCF_000299235.1 (Other_Bacteria); 9 of 9 orthologous groups present.

- LpxA, Acyl-[acyl carrier protein]--UDP-N-acetylglucosamine O-acyltransferase (COG1043; EC 2.3.1.129): LFML04_RS05905 (WP_014960956.1, 287 aa), LFML04_RS06255 (WP_014961027.1, 270 aa)
- LpxC, UDP-3-O-acyl-N-acetylglucosamine deacetylase (COG0774; EC 3.5.1.108): LFML04_RS12070 (WP_014962170.1, 298 aa)
- LpxD, UDP-3-O-[3-hydroxymyristoyl] glucosamine N-acyltransferase (COG1044; EC 2.3.1.191): LFML04_RS05895 (WP_014960954.1, 350 aa)
- LpxB, Lipid A disaccharide synthetase (COG0763; EC 2.4.1.182): LFML04_RS14130 (WP_266335616.1, 220 aa)
- LpxK, Tetraacyldisaccharide-1-P 4'-kinase (Lipid A 4'-kinase) (COG1663; EC 2.7.1.130): LFML04_RS12710 (WP_014960965.1, 359 aa)
- KdsA, 3-deoxy-D-manno-octulosonic acid (KDO) 8-phosphate synthase (COG2877; EC 2.5.1.55): LFML04_RS09080 (WP_014961570.1, 289 aa)
- KdsB, CMP-2-keto-3-deoxyoctulosonic acid synthetase (COG1212; EC 2.7.7.38): LFML04_RS09090 (WP_014961572.1, 277 aa)
- KdtA, 3-deoxy-D-manno-octulosonic-acid transferase (COG1519; EC 2.4.99.12;EC 2.4.99.13): LFML04_RS13515 (WP_148274290.1, 142 aa)
- LpxP, Palmitoleoyl-ACP: Kdo2-lipid-IV acyltransferase (COG1560; EC 2.3.1.242): LFML04_RS05950 (WP_014960966.1, 309 aa)
